Folate biosynthesis - Halorussus vallis
KEGG pathway haxy00790
Organism: Halorussus vallis (Prokaryotes > Archaea > Methanobacteriota > Halorussus)
Derived from the reference map by orthology, which does not show that the pathway is active here.
Class: Metabolism > Metabolism of cofactors and vitamins

Molybdenum cofactor biosynthesis, GTP => molybdenum cofactor (module M00880, complete in this genome):
(1) GTP => (8S)-3',8-Cyclo-7,8-dihydroguanosine 5'-triphosphate. GTP + S-Adenosyl-L-methionine + Reduced acceptor <=> (8S)-3',8-Cyclo-7,8-dihydroguanosine 5'-triphosphate + 5'-Deoxyadenosine + L-Methionine + Acceptor (R09394, EC 4.1.99.22). Catalysed by GTP 3',8-cyclase: moaA (NGM07_00735).
(2) (8S)-3',8-Cyclo-7,8-dihydroguanosine 5'-triphosphate => Precursor Z. (8S)-3',8-Cyclo-7,8-dihydroguanosine 5'-triphosphate + H2O <=> Precursor Z + Diphosphate (R11372, EC 4.6.1.17). Catalysed by cyclic pyranopterin monophosphate synthase: moaC (NGM07_05040).
(3) Precursor Z => Molybdopterin. Precursor Z + 2 Thiocarboxy-[sulfur-carrier protein] <=> Molybdopterin + 2 Sulfur-carrier protein (R09395, EC 2.8.1.12). Catalysed by molybdopterin synthase catalytic subunit: NGM07_09690.
(4) Molybdopterin => Adenylated molybdopterin. ATP + Molybdopterin <=> Diphosphate + Adenylated molybdopterin (R09726, EC 2.7.7.75). Catalysed by molybdopterin adenylyltransferase: NGM07_08025.
(5) Adenylated molybdopterin => Molybdoenzyme molybdenum cofactor. Adenylated molybdopterin + Molybdate <=> Molybdoenzyme molybdenum cofactor + AMP + H2O (R09735, EC 2.10.1.1). Catalysed by molybdopterin molybdotransferase: NGM07_07445, NGM07_07915.

Further reactions:
  7,8-Dihydroneopterin 3'-triphosphate => 7,8-Dihydroneopterin. 7,8-Dihydroneopterin 3'-triphosphate + 3 H2O <=> 7,8-Dihydroneopterin + 3 Orthophosphate (R04620, EC 3.1.3.1). Catalysed by alkaline phosphatase D: NGM07_13570, NGM07_13630.
  7,8-Dihydroneopterin => 6-(Hydroxymethyl)-7,8-dihydropterin. 7,8-Dihydroneopterin <=> Glycolaldehyde + 6-(Hydroxymethyl)-7,8-dihydropterin (R03504, EC 4.1.2.25). Catalysed by dihydroneopterin aldolase: NGM07_14195.
  6-(Hydroxymethyl)-7,8-dihydropterin => 6-Hydroxymethyl-7,8-dihydropterin diphosphate. ATP + 6-(Hydroxymethyl)-7,8-dihydropterin <=> AMP + 6-Hydroxymethyl-7,8-dihydropterin diphosphate (R03503, EC 2.7.6.3). Catalysed by 2-amino-4-hydroxy-6-hydroxymethyldihydropteridine diphosphokinase: NGM07_01205.
  6-(Hydroxymethyl)-7,8-dihydropterin => Dihydropteroate. 6-(Hydroxymethyl)-7,8-dihydropterin + 4-Aminobenzoate <=> Dihydropteroate + H2O (R03066, EC 2.5.1.15). Catalysed by dihydropteroate synthase: folP (NGM07_01200); dihydrofolate synthase / dihydropteroate synthase: folP (NGM07_18100).
  6-Hydroxymethyl-7,8-dihydropterin diphosphate => Dihydropteroate. 6-Hydroxymethyl-7,8-dihydropterin diphosphate + 4-Aminobenzoate <=> Diphosphate + Dihydropteroate (R03067, EC 2.5.1.15). Catalysed by dihydropteroate synthase: folP; dihydrofolate synthase / dihydropteroate synthase: folP.
  Dihydropteroate => Dihydrofolate. ATP + Dihydropteroate + L-Glutamate <=> ADP + Orthophosphate + Dihydrofolate (R02237, EC 6.3.2.12). Catalysed by dihydrofolate synthase / dihydropteroate synthase: folP.
  7,8-Dihydroneopterin 3'-triphosphate => 6-Carboxy-5,6,7,8-tetrahydropterin. 7,8-Dihydroneopterin 3'-triphosphate + H2O <=> 6-Carboxy-5,6,7,8-tetrahydropterin + Acetaldehyde + Triphosphate (R09959, EC 4.1.2.50). Catalysed by 6-pyruvoyltetrahydropterin/6-carboxytetrahydropterin synthase: NGM07_01570, NGM07_15720.
  6-Carboxy-5,6,7,8-tetrahydropterin => 7-Carboxy-7-carbaguanine. 6-Carboxy-5,6,7,8-tetrahydropterin <=> 7-Carboxy-7-carbaguanine + Ammonia (R10002, EC 4.3.99.3). Catalysed by 7-carboxy-7-deazaguanine synthase: NGM07_01575.
  7-Carboxy-7-carbaguanine => 7-Cyano-7-carbaguanine. 2 ATP + Ammonia + 7-Carboxy-7-carbaguanine <=> 2 AMP + 2 Diphosphate + 7-Cyano-7-carbaguanine (R09978, EC 6.3.4.20). Catalysed by 7-cyano-7-deazaguanine synthase: queC (NGM07_01595).
  7,8-Dihydroneopterin 3'-triphosphate => 6-Pyruvoyltetrahydropterin. 7,8-Dihydroneopterin 3'-triphosphate <=> 6-Pyruvoyltetrahydropterin + Triphosphate (R04286, EC 4.2.3.12). Catalysed by 6-pyruvoyltetrahydropterin/6-carboxytetrahydropterin synthase: NGM07_01570, NGM07_15720.
  GTP => 7,8-Dihydroneopterin 2',3'-cyclic phosphate. GTP + H2O <=> 7,8-Dihydroneopterin 2',3'-cyclic phosphate + Formate + Diphosphate (R10348, EC 3.5.4.39). Catalysed by GTP cyclohydrolase IV: mptA (NGM07_06730).
  4a-Hydroxytetrahydrobiopterin => Dihydrobiopterin. 4a-Hydroxytetrahydrobiopterin <=> Dihydrobiopterin + H2O (R04734, EC 4.2.1.96). Catalysed by 4a-hydroxytetrahydrobiopterin dehydratase: NGM07_07460.
  Molybdoenzyme molybdenum cofactor => Guanylyl molybdenum cofactor. Molybdoenzyme molybdenum cofactor + GTP <=> Guanylyl molybdenum cofactor + Diphosphate (R11581, EC 2.7.7.77). Catalysed by molybdenum cofactor guanylyltransferase: NGM07_06785.
  Molybdoenzyme molybdenum cofactor => Cytidylyl molybdenum cofactor. Molybdoenzyme molybdenum cofactor + CTP <=> Cytidylyl molybdenum cofactor + Diphosphate (R11582, EC 2.7.7.76). Catalysed by molybdenum cofactor cytidylyltransferase: NGM07_21635.
  5-Phospho-alpha-D-ribose 1-diphosphate + 4-Hydroxybenzoate => 4-(beta-D-Ribofuranosyl)phenol 5'-phosphate. 5-Phospho-alpha-D-ribose 1-diphosphate + 4-Hydroxybenzoate <=> 4-(beta-D-Ribofuranosyl)phenol 5'-phosphate + CO2 + Diphosphate (R11102, EC 2.4.2.54). Catalysed by beta-ribofuranosylaminobenzene 5'-phosphate synthase: NGM07_06925.

Modules complete in this genome:
  Molybdenum cofactor biosynthesis, GTP => molybdenum cofactor (M00880)
